A KEGG organism pathway
Organism: Limibacterium fermenti (Prokaryotes > Bacteria > Bacteroidota > Limibacterium)
The steps and any description are KEGG's general ones. This genome's genes are matched to them by orthology.
Only part of this genome's gene assignments is listed here.

## Genes
secA (ABNK31_08785): preprotein translocase subunit SecA [K03070; EC 7.4.2.8]
secE (ABNK31_04375): preprotein translocase subunit SecE [K03073]
secG (ABNK31_14840): preprotein translocase subunit SecG [K03075]
secY (ABNK31_03665): preprotein translocase subunit SecY [K03076]
lepB (ABNK31_15250): signal peptidase I [K03100; EC 3.4.21.89]
ffh (ABNK31_09380): signal recognition particle subunit SRP54 [K03106; EC 3.6.5.4]
ftsY (ABNK31_13380): fused signal recognition particle receptor [K03110]
tatC (ABNK31_15035): sec-independent protein translocase protein TatC [K03118]
yajC (ABNK31_17530): preprotein translocase subunit YajC [K03210]
yidC (ABNK31_06060): YidC/Oxa1 family membrane protein insertase [K03217]
secDF (ABNK31_11435): SecD/SecF fusion protein [K12257]

The pathway described above: Protein export - Limibacterium fermenti
KEGG pathway lfg03060
Class: Genetic Information Processing > Folding, sorting and degradation
